UDP-N-acetyl-alpha-D-glucosamine biosynthesis in Sulfurospirillum diekertiae

Class: Nucleotide-sugar biosynthesis. Proteins placed by automatic annotation (unreviewed entries).

Sub-pathway: UDP-N-acetyl-alpha-D-glucosamine from N-acetyl-alpha-D-glucosamine 1-phosphate
Step 1 of 1: UDP-N-acetylglucosamine diphosphorylase (EC 2.7.7.23); glucosamine-1-phosphate N-acetyltransferase (EC 2.3.1.157). Genes: glmU (Sdiek1_1455, A0A1Y0HKG7)
  N-acetyl-alpha-D-glucosamine 1-phosphate + UTP + H(+) = UDP-N-acetyl-alpha-D-glucosamine + diphosphate [RHEA:13509]
  alpha-D-glucosamine 1-phosphate + acetyl-CoA = N-acetyl-alpha-D-glucosamine 1-phosphate + CoA + H(+) [RHEA:13725]
